Phenylalanine, tyrosine and tryptophan biosynthesis - Theileria annulata
KEGG pathway tan00400
Organism: Theileria annulata (Eukaryotes > Protists > Alveolates > Apicomplexans)
The steps and any description are KEGG's general ones. This genome's genes are matched to them by orthology.
Class: Metabolism > Amino acid metabolism

[Reactions]
  Phenylpyruvate <=> L-Phenylalanine. L-Phenylalanine + 2-Oxoglutarate <=> Phenylpyruvate + L-Glutamate (R00694, EC 2.6.1.1). Catalysed by aspartate aminotransferase, cytoplasmic: TA12970.
  3-(4-Hydroxyphenyl)pyruvate <=> L-Tyrosine. L-Tyrosine + 2-Oxoglutarate <=> 3-(4-Hydroxyphenyl)pyruvate + L-Glutamate (R00734, EC 2.6.1.1). Catalysed by aspartate aminotransferase, cytoplasmic: TA12970.
